DNA replication in Pseudoscardovia radai

Class: Genetic information processing. Proteins placed by automatic annotation (unreviewed entries).

Member: ribonucleoside-diphosphate reductase (EC 1.17.4.1). Genes: PSRA_1288 (A0A261EW72), PSRA_1289 (A0A261EW84)
  a 2'-deoxyribonucleoside 5'-diphosphate + [thioredoxin]-disulfide + H2O = a ribonucleoside 5'-diphosphate + [thioredoxin]-dithiol [RHEA:23252]
